Organism: Roseovarius nubinhibens ISM. Proteins placed by automatic annotation (unreviewed entries).

Sub-pathway: AMP from ADP
Step 1 of 1: adenylate kinase (EC 2.7.4.3). Genes: adk (ISM_01695, A3SHY1)
  AMP + ATP = 2 ADP [RHEA:12973]

Sub-pathway: AMP from adenine
Step 1 of 1: adenine phosphoribosyltransferase (EC 2.4.2.7). Genes: apt (ISM_01435, A3SHS9)
  AMP + diphosphate = 5-phospho-alpha-D-ribose 1-diphosphate + adenine [RHEA:16609]

Pathway: AMP biosynthesis via salvage pathway (purine metabolism) in Roseovarius nubinhibens ISM.
